Dimethylallyl diphosphate biosynthesis in Terfezia boudieri ATCC MYA-4762

Class: Isoprenoid biosynthesis. Proteins placed by automatic annotation (unreviewed entries).

Sub-pathway: dimethylallyl diphosphate from isopentenyl diphosphate
Step 1 of 1: isopentenyl-diphosphate Delta-isomerase (EC 5.3.3.2). Genes: L211DRAFT_854723 (A0A3N4M2G7)
  isopentenyl diphosphate = dimethylallyl diphosphate [RHEA:23284]
